Photobacterium_phosphoreum_S19_bc15__testmultiplegenomes.RAST.fbamodel (TheMEMOLab/SalmonMicrobialGenomeAtlas_SMGA): Peptidoglycan biosynthesis
Organism: Photobacterium phosphoreum
7 reactions and 5 genes.
The model file names no subsystems; reactions are grouped by the subsystem or pathway that their identifiers have in BiGG, VMH, KEGG or MetaCyc, so a group may be only a fragment of its pathway.

1. UDP-N-acetylmuramoyl-L-alanyl-D-glutamyl-L-lysine:alanyl-D-alanine (rxn03141_c0), EC 6.3.2.10
   ATP + Ala-Ala + UDP-N-acetylmuramoyl-L-alanyl-gamma-D-glutamyl-L-lysine => ADP + Phosphate + H+ + UDPMurAc(oyl-L-Ala-D-gamma-Glu-L-Lys-D-Ala-D-Ala)  (cytosol_0)
   Genes: Photobacterium_phosphoreum_S19_bc15__testmultiplegenomes.RAST.CDS.710

2. UDPMurAcoyl L Ala D gamma Glu L Lys D Ala D Ala undecaprenyl phosphate phospho N acetylmuramoyl pentapeptide transferase (rxn03903_c0), EC 2.7.8.13
   Undecaprenylphosphate + UDPMurAc(oyl-L-Ala-D-gamma-Glu-L-Lys-D-Ala-D-Ala) <=> UMP + MurAc(oyl-L-Ala-D-gamma-Glu-L-Lys-D-Ala-D-Ala)-diphospho- undecaprenol  (cytosol_0)
   Genes: Photobacterium_phosphoreum_S19_bc15__testmultiplegenomes.RAST.CDS.711

3. UDP N acetylmuramoyl L alanyl gamma D glutamyl meso 2 6 diaminopimeloyl D alanyl D alanine undecaprenyl phosphate phospho N acetylmuramoyl pentapeptide transferase (rxn03904_c0), EC 2.7.8.13
   Undecaprenylphosphate + UDP-N-acetylmuramoyl-L-alanyl-D-glutamyl-6-carboxy-L-lysyl-D-alanyl- D-alanine <=> UMP + Undecaprenyl-diphospho-N-acetylmuramoyl-L-alanyl-D-glutamyl-meso-2-6-diaminopimeloyl-D-alanyl-D-alanine  (cytosol_0)
   Genes: Photobacterium_phosphoreum_S19_bc15__testmultiplegenomes.RAST.CDS.711

4. UDP N acetyl D glucosamine undecaprenyl diphospho N acetylmuramoyl L alanyl gamma D glutamyl meso 2 6 diaminopimeloyl D alanyl D alanine 4 beta N acetylglucosaminlytransferase (rxn03408_c0), EC 2.4.1.227
   UDP-N-acetylglucosamine + Undecaprenyl-diphospho-N-acetylmuramoyl-L-alanyl-D-glutamyl-meso-2-6-diaminopimeloyl-D-alanyl-D-alanine <=> UDP + Undecaprenyl-diphospho-N-acetylmuramoyl--N-acetylglucosamine-L-ala-D-glu-meso-2-6-diaminopimeloyl-D-ala-D-ala  (cytosol_0)
   Genes: Photobacterium_phosphoreum_S19_bc15__testmultiplegenomes.RAST.CDS.714

5. UDP N acetyl D glucosamine N acetyl alpha D muramyloyl L Ala gamma D Glu L Lys D Ala D Ala diphosphoundecaprenol 4 beta N acetylglucosaminlytransferase (rxn03933_c0), EC 2.4.1.227
   UDP-N-acetylglucosamine + MurAc(oyl-L-Ala-D-gamma-Glu-L-Lys-D-Ala-D-Ala)-diphospho- undecaprenol <=> UDP + Undecaprenyl-diphospho-N-acetylmuramoyl-(N-acetylglucosamine)-L-alanyl-gamma-D-glutamyl-L-lysyl-D-alanyl-D-alanine  (cytosol_0)
   Genes: Photobacterium_phosphoreum_S19_bc15__testmultiplegenomes.RAST.CDS.714

6. Undecaprenyl diphospho N acetylmuramoyl N acetylglucosamine L alanyl gamma D glutamyl L lysyl D alanyl D alanine ammonia ligase ADP forming (rxn03407_c0), EC 6.3.5.-
   ATP + NH3 + Undecaprenyl-diphospho-N-acetylmuramoyl-(N-acetylglucosamine)-L-alanyl-gamma-D-glutamyl-L-lysyl-D-alanyl-D-alanine => ADP + Phosphate + H+ + Undecaprenyl-diphospho-N-acetylmuramoyl-(N-acetylglucosamine)-L-alanyl-D-isoglutaminyl-L-lysyl-D-alanyl-D-alanine  (cytosol_0)
   Genes: Photobacterium_phosphoreum_S19_bc15__testmultiplegenomes.RAST.CDS.228

7. Undecaprenyl-diphosphate phosphohydrolase (rxn03901_c0), EC 3.6.1.27
   H2O + Bactoprenyl diphosphate => Phosphate + 2 H+ + Undecaprenylphosphate  (cytosol_0)
   Genes: Photobacterium_phosphoreum_S19_bc15__testmultiplegenomes.RAST.CDS.7

Genes: Photobacterium_phosphoreum_S19_bc15__testmultiplegenomes.RAST.CDS.714, Photobacterium_phosphoreum_S19_bc15__testmultiplegenomes.RAST.CDS.711, Photobacterium_phosphoreum_S19_bc15__testmultiplegenomes.RAST.CDS.228, Photobacterium_phosphoreum_S19_bc15__testmultiplegenomes.RAST.CDS.710, Photobacterium_phosphoreum_S19_bc15__testmultiplegenomes.RAST.CDS.7